# lipid metabolism > 'exotics' (steroids, squalene etc)

Organism: Eucalyptus grandis
Source: MapMan bin assignment (MapMan 3, Phytozome 201)

Genes assigned to this bin (1):
- stigmasterol

Identifier: 11.8.1001
Parent bin: lipid metabolism > 'exotics'(steroids, squalene etc)
